EMBL GEMs Nocardiopsis kunsanensis DSM 44524: genome-scale metabolic model of Nocardiopsis kunsanensis DSM 44524
Built automatically with CarveMe from the RefSeq genome (Machado et al. 2018, PMID 30192979).

The model has 1538 reactions, 1098 metabolites and 853 genes. Metabolites by compartment: cytosol 785, periplasm 157, extracellular space 156.
The model file names no subsystems; reactions are grouped by the subsystem or pathway that their identifiers have in BiGG, VMH, KEGG or MetaCyc, so a group may be only a fragment of its pathway.

Subsystems (reactions, genes):
- Exchange and demand reactions: 155, 0
- Cell Envelope Biosynthesis: 125, 47
- Transport, Inner Membrane: 117, 49
- Cofactor and Prosthetic Group Biosynthesis: 116, 110
- Transport: 87, 81
- Nucleotide Salvage Pathway: 86, 59
- Alternate Carbon Metabolism: 84, 83
- Glycerophospholipid metabolism: 73, 21
- Transport, Outer Membrane Porin: 68, 4
- Membrane Lipid Metabolism: 51, 21
- Transport, extracellular: 34, 26
- Arginine and proline metabolism: 31, 36
- Inorganic Ion Transport and Metabolism: 25, 17
- Murein Recycling: 22, 9
- Purine and Pyrimidine Biosynthesis: 21, 27
- Glycolysis / Gluconeogenesis: 19, 28
- Tyrosine, Tryptophan, and Phenylalanine Metabolism: 18, 22
- Histidine metabolism: 16, 19
- Reactions with no subsystem: 16, 9
- Valine, leucine, and isoleucine metabolism: 15, 15
- Methionine Metabolism: 14, 16
- Threonine and Lysine Metabolism: 13, 16
- Carbohydrates and related molecules: 12, 6
- Oxidative Phosphorylation: 12, 24
- Pentose phosphate pathway: 12, 17
- Folate Metabolism: 11, 11
- Murein Biosynthesis: 11, 4
- Aromatic Compound degradation: 10, 6
- Citric Acid Cycle: 10, 13
- Glycine and Serine Metabolism: 10, 12
- Pyruvate metabolism: 9, 11
- Membrane Metabolism: 9, 4
- Transport, Outer Membrane: 8, 3
- Cysteine Metabolism: 8, 17
- Nitrogen metabolism: 8, 11
- Aromatic Compounds Degradation, B Ketoadipate pathway: 7, 2
- Anaplerotic Reactions: 7, 8
- 4 hydroxyphenylacetate catabolism: 6, 3
- Amino acids and related molecules: 6, 5
- Alanine and Aspartate Metabolism: 6, 8
- Sulfur metabolism: 6, 3
- Lysine metabolism: 6, 7
- Central Metabolism: 6, 10
- Lipids: 5, 4
- TCA cycle: 4, 7
- Methylglyoxal Metabolism: 4, 9
- Polyprenyl Metabolism: 4, 1
- Valine, leucine and isoleucine degradation: 4, 2
- Fatty Acid Metabolism: 4, 1
- Glutamate metabolism: 4, 6
- Glycine, serine, alanine, and threonine metabolism: 4, 3
- Fatty Acid Degradation: 3, 5
- Vitamins and Cofactor Biosynthesis: 3, 4
- Glycerolipid metabolism: 3, 7
- Redox Metabolism: 3, 4
- Glycine, serine and threonine metabolism: 3, 3
- Cellulose Metabolism: 3, 0
- Membrane bioenergetics: 3, 2
- Pyrimidine metabolism: 3, 2
- Fatty acid activation: 3, 5
- Phosphate and sulfur: 3, 1
- Galactose metabolism: 3, 1
- Glyoxylate Metabolism: 3, 3
- Mannan Metabolism: 3, 1
- 1 2 Propanediol Catabolism: 2, 0
- Tyrosine metabolism: 2, 1
- Propanoate metabolism: 2, 6
- Nucleotide Metabolism: 2, 2
- Nucleotides: 2, 3
- Purine synthesis: 2, 1
- Amino Acid Metabolism: 2, 4
- Purine metabolism: 2, 1
- Putative Transporters: 2, 1
- Secondary transporters: 2, 1
- Folate biosynthesis: 2, 1
- Riboflavin metabolism: 2, 1
- Energy Metabolism: 2, 3
- Glucan Metabolism: 2, 1
- Glyoxylate and dicarboxylate metabolism: 2, 8
- Channel-type facilitator: 2, 4
- Fructose and mannose metabolism: 2, 4
- Sugar Metabolism: 2, 2
- Biomass and maintenance functions: 2, 3
- Gluconeogenesis: 2, 4
- Cofactor Metabolism: 2, 2
- Xylan Metabolism: 2, 1
- Ubiquinone and other terpenoid-quinone biosynthesis: 1, 1
- Benzoate degradation: 1, 1
- Urea cycle and metabolism of amino groups: 1, 1
- Aminosugars metabolism: 1, 1
- Thiamine metabolism: 1, 1
- IMP Biosynthesis: 1, 3
- Ubiquinone Biosynthesis: 1, 1
- Phenylalanine, tyrosine and tryptophan biosynthesis: 1, 0
- beta-Alanine metabolism: 1, 0
- Other Amino Acid Metabolism: 1, 1
- Alternate Carbon and Nitrogen source, Amines and Polyamines Metabolism: 1, 1
- UTP/CTP de novo Synthesis: 1, 1
- Phenylacetyl-CoA pathway: 1, 3
- Fatty acid synthesis: 1, 0
- Methane metabolism: 1, 2
- Photosynthesis: 1, 0
- Respiratory chain: 1, 2
- One carbon pool by folate: 1, 2
- Glutathione metabolism: 1, 1
- Butanoate metabolism: 1, 3
- Laminarine Metabolism: 1, 1
- Starch and sucrose metabolism: 1, 1
- Inositol phosphate metabolism: 1, 2
- NAD Metabolism: 1, 1
- Nicotinate and nicotinamide metabolism: 1, 1
- Other: 1, 0
- Aromatic Acid Breakdown: 1, 2
- Phenylalanine metabolism: 1, 5
- CoA Biosynthesis: 1, 1
- Vitamin B6 metabolism: 1, 3
- Pyridoxine Metabolism: 1, 2
- Alternate Carbon source: 1, 0
- Pentose and glucuronate interconversions: 1, 1
- Oxidoreduction of electron transfer metabolites: 1, 1
- Cofactor and Prosthetic Group Metabolism: 1, 5
- Tryptophan metabolism: 1, 2

Biomass reaction Biomass reaction: 0.000215957 10-Formyltetrahydrofolate + 0.497466 L-Alanine + 0.000215957 S-Adenosyl-L-methionine + 0.286451 L-Arginine + 0.233442 L-Asparagine + 0.233442 L-Aspartate + 52.4155 ATP + 0.00504062 Calcium + 0.00504062 Chloride + 0.000557809 Coenzyme A + 9.68419e-05 Co2+ + 0.129292 CTP + 0.000686609 Cu2+ + 0.0886878 L-Cysteine + 0.0253397 DATP + 0.0261638 DCTP + 0.0261638 DGTP + 0.0253397 DTTP + 0.000215957 Flavin adenine dinucleotide oxidized + 0.00650293 Fe2+ + 0.00756142 Fe3+ + 0.254849 L-Glutamine + 0.254849 L-Glutamate + 0.59329 Glycine + 0.208303 GTP + 47.0666 H2O + 0.0917461 L-Histidine + 0.281354 L-Isoleucine + 0.189029 Potassium + 0.436303 L-Leucine + 0.332324 L-Lysine + 0.148832 L-Methionine + 0.00840103 Magnesium + 0.000215957 5,10-Methylenetetrahydrofolate + 0.000669178 Mn2+ + 9.68419e-05 Menaquinol 8 + 0.00177318 Nicotinamide adenine dinucleotide + 0.000432883 Nicotinamide adenine dinucleotide phosphate + 0.179414 L-Phenylalanine + 0.214074 L-Proline + 0.000215957 Pyridoxal 5'-phosphate + 0.000215957 Riboflavin + 0.208977 L-Serine + 0.004201 Sulfate + 0.000215957 5,6,7,8-Tetrahydrofolate + 0.000215957 Thiamine diphosphate + 0.245675 L-Threonine + 0.0550478 L-Tryptophan + 0.133541 L-Tyrosine + 0.0968419 Undecaprenyl-diphospho-N-acetylmuramoyl-(N-acetylglucosamine)-L-ala-D-glu-meso-2,6-diaminopimeloyl-D-ala-D-ala + 0.139553 UTP + 0.409798 L-Valine + 0.000330231 Zinc => 52.2462 ADP + 52.2462 H+ + 52.242 Phosphate + 0.749462 Diphosphate